Mucin type O-glycan biosynthesis - Muntiacus reevesi (Reeves' muntjac)
KEGG pathway mree00512
Organism: Muntiacus reevesi (Reeves' muntjac) (Eukaryotes > Animals > Mammals > Artiodactyla)
Genes are placed on KEGG's reference pathway by orthology. The organism may not use every step.
Class: Metabolism > Glycan biosynthesis and metabolism

[O-glycan biosynthesis, mucin type core (module M00056, complete in this genome)]
1) [Protein]-L-serine + UDP-N-acetyl-D-galactosamine => Tn antigen. UDP-N-acetyl-D-galactosamine + [Protein]-L-serine <=> UDP + Tn antigen (R05907, EC 2.4.1.41). Catalysed by polypeptide N-acetylgalactosaminyltransferase: GALNT9 (136146017), GALNT12 (136148457), GALNT7 (136148543), GALNTL6 (136148686), GALNT10 (136156309), GALNT17 (136158559), GALNT2 (136159770), GALNT14 (136162776), GALNT13 (136163433), GALNT5 (136163438), GALNT3 (136165350), GALNT6 (136166071), GALNT1 (136166274), GALNT4 (136167039), GALNT8 (136168709), GALNTL5 (136170622), GALNT11 (136170901), GALNT16 (136171678), GALNT15 (136173053), GALNT18 (136174710).
2) Tn antigen => Thomsen-Friedenreich antigen. UDP-D-galactose + Tn antigen <=> UDP + Thomsen-Friedenreich antigen (R05908, EC 2.4.1.122). Catalysed by glycoprotein-N-acetylgalactosamine 3-beta-galactosyltransferase: C1GALT1 (136170437); C1GALT1-specific chaperone 1: C1GALT1C1 (136153941), C1GALT1C1L (136162794), 136173734.
3) Thomsen-Friedenreich antigen => (Gal)1 (GalNAc)1 (GlcNAc)1 (Ser/Thr)1. UDP-N-acetyl-D-glucosamine + Thomsen-Friedenreich antigen <=> UDP + G00025 (R05912, EC 2.4.1.102). Catalysed by beta-1,3-galactosyl-O-glycosyl-glycoprotein beta-1,6-N-acetylglucosaminyltransferase: GCNT1 (136148519); N-acetylglucosaminyltransferase 3, mucin type: GCNT3 (136171996); beta-1,6-N-acetylglucosaminyltransferase 4: GCNT4 (136171695).
4) From the product of step 1: Tn antigen => (GalNAc)1 (GlcNAc)1 (Ser/Thr)1. UDP-N-acetyl-D-glucosamine + Tn antigen <=> UDP + G00028 (R05909, EC 2.4.1.147). Catalysed by acetylgalactosaminyl-O-glycosyl-glycoprotein beta-1,3-N-acetylglucosaminyltransferase: B3GNT6 (136174051).
5) (GalNAc)1 (GlcNAc)1 (Ser/Thr)1 => (GalNAc)1 (GlcNAc)2 (Ser/Thr)1. UDP-N-acetyl-D-glucosamine + G00028 <=> UDP + G00029 (R05915, EC 2.4.1.148). Catalysed by N-acetylglucosaminyltransferase 3, mucin type: GCNT3.
6) From the product of step 1: Tn antigen => (GalNAc)1 (GlcNAc)1 (Ser/Thr)1. UDP-N-acetyl-D-glucosamine + Tn antigen <=> UDP + G00031 (R05910, EC 2.4.1.102). Catalysed by beta-1,3-galactosyl-O-glycosyl-glycoprotein beta-1,6-N-acetylglucosaminyltransferase: GCNT1.

[Further reactions]
- Tn antigen => Sialyl-Tn antigen. CMP-N-acetylneuraminate + Tn antigen <=> CMP + Sialyl-Tn antigen (R05911, EC 2.4.3.3). Catalysed by alpha-N-acetylgalactosaminide alpha-2,6-sialyltransferase (sialyltransferase 7A): ST6GALNAC1 (136149563).
- Thomsen-Friedenreich antigen => Sialyl T antigen. CMP-N-acetylneuraminate + Thomsen-Friedenreich antigen <=> CMP + Sialyl T antigen (R05913, EC 2.4.3.4). Catalysed by beta-galactoside alpha-2,3-sialyltransferase (sialyltransferase 4A): ST3GAL1 (136144775); beta-galactoside alpha-2,3-sialyltransferase (sialyltransferase 4B): ST3GAL2 (136160828).
- Sialyl T antigen => (Gal)1 (GalNAc)1 (Neu5Ac)2 (Ser/Thr)1. CMP-N-acetylneuraminate + Sialyl T antigen <=> CMP + G00027 (R05914, EC 2.4.3.3, 2.4.3.7). Catalysed by N-acetylgalactosaminide alpha-2,6-sialyltransferase (sialyltransferase 7C): ST6GALNAC3 (136150049); N-acetylgalactosaminide alpha-2,6-sialyltransferase (sialyltransferase 7D): ST6GALNAC4 (136163753); alpha-N-acetylgalactosaminide alpha-2,6-sialyltransferase (sialyltransferase 7A): ST6GALNAC1; alpha-N-acetylgalactosaminide alpha-2,6-sialyltransferase (sialyltransferase 7B): ST6GALNAC2 (136149240).
- Thomsen-Friedenreich antigen => (Gal)1 (GalNAc)1 (Neu5Ac)1 (Ser/Thr)1. CMP-N-acetylneuraminate + Thomsen-Friedenreich antigen <=> CMP + G10794 (R12704, EC 2.4.3.3). Catalysed by alpha-N-acetylgalactosaminide alpha-2,6-sialyltransferase (sialyltransferase 7A): ST6GALNAC1; alpha-N-acetylgalactosaminide alpha-2,6-sialyltransferase (sialyltransferase 7B): ST6GALNAC2.
- (GalNAc)1 (GlcNAc)1 (Ser/Thr)1 => (Gal)1 (GalNAc)1 (GlcNAc)1 (Ser/Thr)1. UDP-D-galactose + G00031 <=> UDP + G00032 (R07628, EC 2.4.1.-). Catalysed by beta-1,4-galactosyltransferase 5: B4GALT5 (136159680).

[Modules complete in this genome]
- O-glycan biosynthesis, mucin type core (M00056)
